Target: Rbbp9
Organism: Rattus norvegicus (translated from human by orthology)
Identifier: O88350
Protein name: Serine hydrolase RBBP9

Regulation collected from pathway and interaction resources:
- Signalling regulators without a cited paper, each activates Rbbp9: A0A8I6A6S0, Rps6ka2 [Wang]
- Binding partners, no direction known: Rb1 [ELM, HPRD, LMPID, Lit-BM-17, SPIKE; PMID 19004028, 9697699, 21689726, 16189514]; Rbl1 [HPRD, SPIKE; PMID 9697699, 16189514]